Organism: Jejuia pallidilutea. Proteins placed by automatic annotation (unreviewed entries).

Sub-pathway: protoheme from protoporphyrin-IX
Step 1 of 1: protoporphyrin ferrochelatase (EC 4.98.1.1); coproporphyrin ferrochelatase (EC 4.99.1.9). Genes: hemH (JCM19538_2863, A0A090VPE2)
  heme b + 2 H(+) = protoporphyrin IX + Fe(2+) [RHEA:22584]
  Fe-coproporphyrin III + 2 H(+) = coproporphyrin III + Fe(2+) [RHEA:49572]

Pathway: protoheme biosynthesis (porphyrin-containing compound metabolism) in Jejuia pallidilutea.
